Organism: Lolium perenne
Source: MapMan bin assignment (PLAZA 5.0)

Genes assigned to this bin (4):
V3.Lp_chr1_0G10734, V3.Lp_chr4_0G24068, V3.Lp_chr4_0G28228, V3.Lp_chr5_0G414

MapMan bin: Amino acid metabolism > biosynthesis > pyruvate family > pyruvate-derived amino acids > valine/leucine/isoleucine aminotransferase
Identifier: 4.1.3.2.4
Parent bin: Amino acid metabolism > biosynthesis > pyruvate family > pyruvate-derived amino acids
